Pathway: Valine, leucine and isoleucine biosynthesis - Paenarthrobacter aurescens
KEGG pathway aau00290
Organism: Paenarthrobacter aurescens (Prokaryotes > Bacteria > Actinomycetota > Paenarthrobacter)
The steps and any description are KEGG's general ones. This genome's genes are matched to them by orthology.
Class: Metabolism > Amino acid metabolism

Valine/isoleucine biosynthesis, pyruvate => valine / 2-oxobutanoate => isoleucine (module M00019, complete in this genome):
1. Pyruvate => (S)-2-Acetolactate. (S)-2-Acetolactate + CO2 <=> 2 Pyruvate (R00226, EC 2.2.1.6). Catalysed by acetolactate synthase I/II/III large subunit: AAur_0745, AAur_1059, AAur_1932, ilvB (AAur_2509); acetolactate synthase I/III small subunit: ilvN (AAur_2508).
2. (S)-2-Acetolactate <=> 3-Hydroxy-3-methyl-2-oxobutanoic acid (R05071, EC 1.1.1.86). Catalysed by ketol-acid reductoisomerase: ilvC (AAur_2507).
3. 3-Hydroxy-3-methyl-2-oxobutanoic acid <=> (R)-2,3-Dihydroxy-3-methylbutanoate. (R)-2,3-Dihydroxy-3-methylbutanoate + NADP+ <=> 3-Hydroxy-3-methyl-2-oxobutanoic acid + NADPH + H+ (R04440, EC 1.1.1.86). Catalysed by ketol-acid reductoisomerase: ilvC.
- Alternative to steps 2-3: (S)-2-Acetolactate => (R)-2,3-Dihydroxy-3-methylbutanoate. (R)-2,3-Dihydroxy-3-methylbutanoate + NADP+ <=> (S)-2-Acetolactate + NADPH + H+ (R04439, EC 1.1.1.86). Catalysed by ketol-acid reductoisomerase: ilvC.
4. (R)-2,3-Dihydroxy-3-methylbutanoate => 3-Methyl-2-oxobutanoic acid. (R)-2,3-Dihydroxy-3-methylbutanoate <=> 3-Methyl-2-oxobutanoic acid + H2O (R04441, EC 4.2.1.9). Catalysed by dihydroxy-acid dehydratase: ilvD (AAur_0356), ilvD (AAur_2510).
5. 3-Methyl-2-oxobutanoic acid => L-Valine. L-Valine + 2-Oxoglutarate <=> 3-Methyl-2-oxobutanoic acid + L-Glutamate (R01214, EC 2.6.1.42). Catalysed by branched-chain amino acid aminotransferase: ilvE (AAur_2497).
6. New starting compound: 2-Oxobutanoate => (S)-2-Aceto-2-hydroxybutanoate. Pyruvate + 2-Oxobutanoate <=> (S)-2-Aceto-2-hydroxybutanoate + CO2 (R08648, EC 2.2.1.6). Catalysed by acetolactate synthase I/II/III large subunit: AAur_0745, AAur_1059, AAur_1932, ilvB; acetolactate synthase I/III small subunit: ilvN.
7. (S)-2-Aceto-2-hydroxybutanoate <=> (R)-3-Hydroxy-3-methyl-2-oxopentanoate (R05069, EC 1.1.1.86). Catalysed by ketol-acid reductoisomerase: ilvC.
8. (R)-3-Hydroxy-3-methyl-2-oxopentanoate <=> (R)-2,3-Dihydroxy-3-methylpentanoate. (R)-2,3-Dihydroxy-3-methylpentanoate + NADP+ <=> (R)-3-Hydroxy-3-methyl-2-oxopentanoate + NADPH + H+ (R05068, EC 1.1.1.86). Catalysed by ketol-acid reductoisomerase: ilvC.
9. (R)-2,3-Dihydroxy-3-methylpentanoate => (S)-3-Methyl-2-oxopentanoic acid. (R)-2,3-Dihydroxy-3-methylpentanoate <=> (S)-3-Methyl-2-oxopentanoic acid + H2O (R05070, EC 4.2.1.9). Catalysed by dihydroxy-acid dehydratase: ilvD.
10. (S)-3-Methyl-2-oxopentanoic acid => L-Isoleucine. L-Isoleucine + 2-Oxoglutarate <=> (S)-3-Methyl-2-oxopentanoic acid + L-Glutamate (R02199, EC 2.6.1.42). Catalysed by branched-chain amino acid aminotransferase: ilvE.

Leucine biosynthesis, 2-oxoisovalerate => 2-oxoisocaproate (module M00432, complete in this genome):
1. 3-Methyl-2-oxobutanoic acid + Acetyl-CoA => alpha-Isopropylmalate. alpha-Isopropylmalate + CoA <=> Acetyl-CoA + 3-Methyl-2-oxobutanoic acid + H2O (R01213, EC 2.3.3.13). Catalysed by 2-isopropylmalate synthase: leuA (AAur_2225).
2. alpha-Isopropylmalate <=> (2R,3S)-3-Isopropylmalate. alpha-Isopropylmalate <=> 2-Isopropylmaleate + H2O (R03968, EC 4.2.1.33). Catalysed by 3-isopropylmalate/(R)-2-methylmalate dehydratase large subunit: leuC (AAur_2486); 3-isopropylmalate/(R)-2-methylmalate dehydratase small subunit: leuD (AAur_2485). Then: (2R,3S)-3-Isopropylmalate <=> 2-Isopropylmaleate + H2O (R04001, EC 4.2.1.33). Catalysed by 3-isopropylmalate/(R)-2-methylmalate dehydratase large subunit: leuC; 3-isopropylmalate/(R)-2-methylmalate dehydratase small subunit: leuD.
3. (2R,3S)-3-Isopropylmalate => 4-Methyl-2-oxopentanoate. (2R,3S)-3-Isopropylmalate + NAD+ <=> (2S)-2-Isopropyl-3-oxosuccinate + NADH + H+ (R04426, EC 1.1.1.85). Catalysed by 3-isopropylmalate dehydrogenase: leuB (AAur_2498). Then: 4-Methyl-2-oxopentanoate + CO2 <=> (2S)-2-Isopropyl-3-oxosuccinate (R01652). Non-enzymatic.

Isoleucine biosynthesis, pyruvate => 2-oxobutanoate (module M00535, partly present):
1. Pyruvate => (R)-2-Methylmalate. Reaction R07399. No gene is listed for this step.
2. (R)-2-Methylmalate => 2-Methylmaleate. (R)-2-Methylmalate <=> 2-Methylmaleate + H2O (R03896, EC 4.2.1.35). Catalysed by 3-isopropylmalate/(R)-2-methylmalate dehydratase large subunit: leuC; 3-isopropylmalate/(R)-2-methylmalate dehydratase small subunit: leuD.
3. 2-Methylmaleate => D-erythro-3-Methylmalate. 2-Methylmaleate + H2O <=> D-erythro-3-Methylmalate (R03898, EC 4.2.1.35). Catalysed by 3-isopropylmalate/(R)-2-methylmalate dehydratase large subunit: leuC; 3-isopropylmalate/(R)-2-methylmalate dehydratase small subunit: leuD.
4. D-erythro-3-Methylmalate => 2-Oxobutanoate. 2-Oxobutanoate + CO2 + NADH + H+ <=> D-erythro-3-Methylmalate + NAD+ (R00994, EC 1.1.1.85). Catalysed by 3-isopropylmalate dehydrogenase: leuB.

Further reactions:
- L-Threonine => 2-Oxobutanoate. L-Threonine <=> 2-Oxobutanoate + Ammonia (R00996, EC 4.3.1.19). Catalysed by threonine dehydratase: ilvA (AAur_1283), AAur_3725.
- 3-Methyl-2-oxobutanoic acid <=> L-Valine. L-Valine + Pyruvate <=> 3-Methyl-2-oxobutanoic acid + L-Alanine (R01215, EC 2.6.1.66). Catalysed by alanine-synthesizing transaminase: AAur_2813, AAur_3618.
- L-Leucine <=> 4-Methyl-2-oxopentanoate. L-Leucine + 2-Oxoglutarate <=> 4-Methyl-2-oxopentanoate + L-Glutamate (R01090, EC 2.6.1.42). Catalysed by branched-chain amino acid aminotransferase: ilvE.

Compounds on the reference map, across all species:
Pyruvate; Acetyl-CoA; 2-Oxobutanoate; L-Leucine; 3-Methyl-2-oxobutanoic acid; L-Valine; L-Threonine; 4-Methyl-2-oxopentanoate; L-Isoleucine; (S)-3-Methyl-2-oxopentanoic acid; 2-Methylmaleate; alpha-Isopropylmalate; (R)-2-Methylmalate; 2-Isopropylmaleate; 3-Hydroxy-3-methyl-2-oxobutanoic acid; (2S)-2-Isopropyl-3-oxosuccinate; (R)-2,3-Dihydroxy-3-methylbutanoate; (2R,3S)-3-Isopropylmalate; (S)-2-Aceto-2-hydroxybutanoate; (R)-2,3-Dihydroxy-3-methylpentanoate; (S)-2-Acetolactate; D-erythro-3-Methylmalate; (R)-3-Hydroxy-3-methyl-2-oxopentanoate

Modules complete in this genome:
- Valine/isoleucine biosynthesis, pyruvate => valine / 2-oxobutanoate => isoleucine (M00019)
- Isoleucine biosynthesis, threonine => 2-oxobutanoate => isoleucine (M00570)
- Leucine biosynthesis, 2-oxoisovalerate => 2-oxoisocaproate (M00432)

Related pathways:
- Glycine, serine and threonine metabolism; Valine, leucine and isoleucine degradation; Pyruvate metabolism
